Organism: Rhizobium grahamii CCGE 502. Proteins placed by automatic annotation (unreviewed entries).

Sub-pathway: L-ectoine from L-aspartate 4-semialdehyde
Step 1 of 3: diaminobutyrate--2-oxoglutarate transaminase (EC 2.6.1.76). Genes: RGCCGE502_34731 (S3HJ69)
  L-2,4-diaminobutanoate + 2-oxoglutarate = L-aspartate 4-semialdehyde + L-glutamate [RHEA:11160]
Step 3 of 3: ectoine synthase (EC 4.2.1.108). Genes: ectC (RGCCGE502_34806, S3H348), ectC (RGCCGE502_34461, S3H5H4)
  (2S)-4-acetamido-2-aminobutanoate = L-ectoine + H2O [RHEA:17281]

Pathway: ectoine biosynthesis (amine and polyamine biosynthesis) in Rhizobium grahamii CCGE 502.
